A KEGG organism pathway
Organism: Saimiri boliviensis boliviensis (Bolivian squirrel monkey) (Eukaryotes > Animals > Mammals > Primates)
Projected from a reference pathway through KEGG orthologs, so not all of it need apply to this organism.

## Reaction sequence 1
(1) Propanoyl-CoA => (S)-Methylmalonyl-CoA. ATP + Propanoyl-CoA + HCO3- <=> ADP + Orthophosphate + (S)-Methylmalonyl-CoA (R01859, EC 6.4.1.3). Catalysed by propionyl-CoA carboxylase alpha subunit: PCCA (101031885); propionyl-CoA carboxylase beta subunit: PCCB (101045593), 104651197.
(2) (S)-Methylmalonyl-CoA => (R)-Methylmalonyl-CoA. (R)-Methylmalonyl-CoA <=> (S)-Methylmalonyl-CoA (R02765, EC 5.1.99.1). Catalysed by methylmalonyl-CoA/ethylmalonyl-CoA epimerase: MCEE (101041483).
(3) (R)-Methylmalonyl-CoA <=> Succinyl-CoA (R00833, EC 5.4.99.2). Catalysed by methylmalonyl-CoA mutase: MUT (101027924).

## Reaction sequence 2 (genes listed for only part of it)
(1) D-Ribulose 1,5-bisphosphate => 2-Phosphoglycolate + 3-Phospho-D-glycerate. Reaction R03140. No gene is listed for this step.
(2) 2-Phosphoglycolate => Glycolate. 2-Phosphoglycolate + H2O <=> Glycolate + Orthophosphate (R01334, EC 3.1.3.18). Catalysed by phosphoglycolate phosphatase: PGP (101034107).
(3) Glycolate + Oxygen <=> Glyoxylate + Hydrogen peroxide (R00475, EC 1.1.3.15). Catalysed by (S)-2-hydroxy-acid oxidase: HAO1 (101049180), HAO2 (101050887).
(4) Hydrogen peroxide => Oxygen. 2 Hydrogen peroxide <=> Oxygen + 2 H2O (R00009, EC 1.11.1.6). Catalysed by catalase: CAT (101052603).
(5) From the product of step 3: Glyoxylate + L-Glutamate => 2-Oxoglutarate + Glycine. Glycine + 2-Oxoglutarate <=> Glyoxylate + L-Glutamate (R00372, EC 2.6.1.44). Catalysed by alanine-glyoxylate transaminase / serine-glyoxylate transaminase / serine-pyruvate transaminase: AGXT (101031290).
* Alternative to step 5: Glyoxylate => Glycine. L-Alanine + Glyoxylate <=> Pyruvate + Glycine (R00369, EC 2.6.1.44). Catalysed by alanine-glyoxylate transaminase / serine-glyoxylate transaminase / serine-pyruvate transaminase: AGXT.
(6) Glycine => L-Serine. 5,10-Methylenetetrahydrofolate + Glycine + H2O <=> Tetrahydrofolate + L-Serine (R00945, EC 2.1.2.1). Catalysed by glycine hydroxymethyltransferase: SHMT2 (101030929), SHMT1 (101048112).
(7) L-Serine + Glyoxylate <=> Hydroxypyruvate + Glycine (R00588, EC 2.6.1.45). Catalysed by alanine-glyoxylate transaminase / serine-glyoxylate transaminase / serine-pyruvate transaminase: AGXT.
(8) Hydroxypyruvate => D-Glycerate. D-Glycerate + NAD+ <=> Hydroxypyruvate + NADH + H+ (R01388, EC 1.1.1.81). Catalysed by glyoxylate/hydroxypyruvate reductase: GRHPR (101048292). Alternatively: D-Glycerate + NADP+ <=> Hydroxypyruvate + NADPH + H+ (R01392, EC 1.1.1.79, 1.1.1.81). Catalysed by glyoxylate/hydroxypyruvate reductase: GRHPR.
(9) D-Glycerate => 3-Phospho-D-glycerate. Reaction R01514. No gene is listed for this step.
(10) From the product of step 7: Glycine => Ammonia. Glycine + Tetrahydrofolate + NAD+ <=> 5,10-Methylenetetrahydrofolate + Ammonia + CO2 + NADH + H+ (R01221, EC 1.4.1.27). Catalysed by glycine cleavage system P protein (glycine dehydrogenase): GLDC (101027438); dihydrolipoyl dehydrogenase: DLD (101050596); glycine cleavage system T protein (aminomethyltransferase): AMT (101049203), 101041390; glycine cleavage system H protein: GCSH (101040513).

## Reaction sequence 3 (genes listed for only part of it)
(1) Acetyl-CoA + Oxaloacetate <=> Citrate. Citrate + CoA <=> Acetyl-CoA + H2O + Oxaloacetate (R00351, EC 2.3.3.1). Catalysed by citrate synthase: CS (101029193).
(2) Citrate <=> cis-Aconitate. Citrate <=> cis-Aconitate + H2O (R01325, EC 4.2.1.3). Catalysed by aconitate hydratase: ACO1 (101043917), 101039325, ACO2 (101030647).
(3) cis-Aconitate <=> Isocitrate. Isocitrate <=> cis-Aconitate + H2O (R01900, EC 4.2.1.3). Catalysed by aconitate hydratase: ACO1, 101039325, ACO2.
(4) Isocitrate => Glyoxylate. Reaction R00479. No gene is listed for this step.
(5) Acetyl-CoA + Glyoxylate => (S)-Malate. Reaction R00472 or R00473 then R10612. No gene is listed for this step.
(6) (S)-Malate <=> Oxaloacetate. (S)-Malate + NAD+ <=> Oxaloacetate + NADH + H+ (R00342, EC 1.1.1.37). Catalysed by malate dehydrogenase: MDH1 (101040730); malate dehydrogenase: MDH2 (101035915).

## Further reactions
* Acetyl-CoA => Acetoacetyl-CoA. 2 Acetyl-CoA <=> CoA + Acetoacetyl-CoA (R00238, EC 2.3.1.9). Catalysed by acetyl-CoA C-acetyltransferase: ACAT2 (101053550), ACAT1 (101041800).
* (2S)-Ethylmalonyl-CoA <=> (2R)-Ethylmalonyl-CoA (R09979, EC 5.1.99.1). Catalysed by methylmalonyl-CoA/ethylmalonyl-CoA epimerase: MCEE.
* Glycolate <=> Glyoxylate. Glycolate + NADP+ <=> Glyoxylate + NADPH + H+ (R00465, EC 1.1.1.79). Catalysed by glyoxylate/hydroxypyruvate reductase: GRHPR.
* L-Glutamate => L-Glutamine. ATP + L-Glutamate + Ammonia <=> ADP + Orthophosphate + L-Glutamine (R00253, EC 6.3.1.2). Catalysed by glutamine synthetase: GLUL (101040323).
* Hydroxypyruvate <=> 2-Hydroxy-3-oxopropanoate (R01394, EC 5.3.1.22). Catalysed by hydroxypyruvate isomerase: HYI (101043360).
* D-Glycerate => 2-Phospho-D-glycerate. D-Glycerate + ATP <=> 2-Phospho-D-glycerate + ADP (R08572, EC 2.7.1.165). Catalysed by glycerate 2-kinase: GLYCTK (101052276).
* Acetate => Acetyl-CoA. ATP + Acetate + CoA <=> AMP + Diphosphate + Acetyl-CoA (R00235, EC 6.2.1.1). Catalysed by acetyl-CoA synthetase: ACSS1 (101049041), ACSS2 (101045894).
* 4-Hydroxy-2-oxoglutarate <=> Pyruvate + Glyoxylate (R00470, EC 4.1.3.16). Catalysed by 4-hydroxy-2-oxoglutarate aldolase: HOGA1 (104650492).
* N-Formylderivatives => Formate. L-Formylkynurenine + H2O <=> Formate + L-Kynurenine (R01959, EC 3.5.1.9). Catalysed by arylformamidase: AFMID (101031688).

## Compounds on the reference map, across all species
Oxygen; CO2; Ammonia; Pyruvate; Acetyl-CoA; L-Glutamate; 2-Oxoglutarate; Hydrogen peroxide; Acetate; Oxaloacetate; Glycine; Succinate; Glyoxylate; Formate; L-Glutamine; L-Serine; Succinyl-CoA; Propanoyl-CoA; Glycerone phosphate; Butanoyl-CoA; (S)-Malate; Citrate; Glycolate; Hydroxypyruvate; 3-Phospho-D-glycerate; Oxalate; D-Glycerate; Glycolaldehyde; Isocitrate; Oxalyl-CoA; Acetoacetyl-CoA; cis-Aconitate; meso-Tartaric acid; 2-Phospho-D-glycerate; (S)-Methylmalonyl-CoA; Formyl-CoA; Crotonoyl-CoA; Pentanoyl-CoA; (R,R)-Tartaric acid; Dihydroxyfumarate; 2-Phosphoglycolate; 4-Hydroxy-2-oxoglutarate; 2-Hydroxy-3-oxopropanoate; D-Ribulose 1,5-bisphosphate; (R)-Methylmalonyl-CoA; Ethylene glycol; Mesaconate; 3-Ethylmalate; 3-Oxalomalate; 3-Propylmalate; Formyl phosphate; 2-Hydroxy-3-oxoadipate; 2-Hydroxy-3-oxosuccinate; trans-2,3-Epoxysuccinate; (R)-3-Hydroxybutanoyl-CoA; L-threo-3-Methylaspartate; L-Malyl-CoA; L-erythro-3-Methylmalyl-CoA; 2-Methylfumaryl-CoA; N-Formylderivatives; (2S)-Ethylmalonyl-CoA; (2S)-Methylsuccinyl-CoA; (2R)-Ethylmalonyl-CoA; D-Ribulose 1-phosphate

The pathway described above: Glyoxylate and dicarboxylate metabolism - Saimiri boliviensis boliviensis (Bolivian squirrel monkey)
KEGG pathway sbq00630
Class: Metabolism > Carbohydrate metabolism

## Modules complete in this genome
* Propanoyl-CoA metabolism, propanoyl-CoA => succinyl-CoA (M00741)
* Glycine cleavage system (M00621)

## Related pathways
* Glycolysis / Gluconeogenesis; Citrate cycle (TCA cycle); Pentose phosphate pathway; Ascorbate and aldarate metabolism; Fatty acid degradation; Purine metabolism; Alanine, aspartate and glutamate metabolism; Glycine, serine and threonine metabolism; Pyruvate metabolism; Vitamin B6 metabolism; Nitrogen metabolism
